MapMan bin: Coenzyme metabolism > tetrahydrofolate metabolism > tetrahydrofolate (THF) interconversions > 10-formyl-THF synthetase
Species: Quercus lobata
Database: MapMan bin assignment (PLAZA 5.0)
Identifier: 7.5.7.1
Parent bin: Coenzyme metabolism > tetrahydrofolate metabolism > tetrahydrofolate (THF) interconversions

Genes assigned to this bin (1):
- THFS (10-formyltetrahydrofolate synthetase)
